Trafficking and processing of endosomal TLR

Organism: Mus musculus
Source: Reactome R-MMU-1679131

Inferred computationally, by protein orthology, from the curated human pathway; names of forms and residue numbers follow that pathway's proteins.

Part of: Toll-like Receptor Cascades

Evidence (PubMed): 18776324, 21402738, 15226270, 19521997, 18420935, 16144834, 16857668, 16341217, 9799232, 18820679

Steps, following the curated links (steps without a link are placed after those that make their inputs):

Step 1: TLR folding by chaperones GP96 and CNPY3
Equation: 2 ATP(4-) [endoplasmic reticulum membrane] + 2 CNPY3 [endoplasmic reticulum lumen] + Apo-GP96 dimer [endoplasmic reticulum lumen] + 2 TLR7/8/9 [endoplasmic reticulum membrane] -> ATP-bound Gp96 dimer:CNPY3:TLR7/8/9 [endoplasmic reticulum membrane]
Where:
  Apo-GP96 dimer = complex of 2 Hsp90b1(22-803)
  TLR7/8/9 = any of TLR7, TLR9, TLR8
  ATP-bound Gp96 dimer:CNPY3:TLR7/8/9 = complex of 2 CNPY3, 2 ATP(4-), 2 Hsp90b1(22-803), 2 TLR7/8/9
Evidence (PubMed): 20865800, 19965672, 8344253, 18509083, 22223641, 17275357
Followed by: step 2

Step 2: Folded full-length TLR7/8/9 dissociates from the GP96:CNPY3 complex
Equation: ATP-bound Gp96 dimer:CNPY3:TLR7/8/9 [endoplasmic reticulum membrane] -> 2 CNPY3 [endoplasmic reticulum lumen] + Apo-GP96 dimer [endoplasmic reticulum lumen] + 2 ADP(3-) [endoplasmic reticulum membrane] + folded FL-TLR7/8/9 [endoplasmic reticulum membrane]
Where:
  folded FL-TLR7/8/9 = any of FL-TLR7 dimer, FL-TLR8 dimer, FL-TLR9 dimer
  FL-TLR7 dimer = complex of 2 TLR7
  FL-TLR8 dimer = complex of 2 TLR8
  FL-TLR9 dimer = complex of 2 TLR9
Evidence (PubMed): 20865800
Followed by: step 3

Step 3: Full-length TLR3/7/8/9 binds to UNC93B1
Equation: Unc93b1 + folded FL-TLR7/8/9 -> intracellular TLR:UNC93B1
Location: endoplasmic reticulum membrane
Where:
  intracellular TLR:UNC93B1 = complex of Unc93b1, folded FL-TLR7/8/9
Evidence (PubMed): 22164301, 18305481, 19451267, 16973841, 20855885, 16415873, 17452530, 18082565
Followed by: step 4

Step 4: Endosomal TLRs pass through the Golgi
Equation: intracellular TLR:UNC93B1 [endoplasmic reticulum membrane] -> intracellular TLR:UNC93B1 [Golgi membrane]
Evidence (PubMed): 21402738, 19079358

Step 5: TLR processing at low pH
Equation: FL-TLR9 dimer + FL-TLR7 dimer -> C-ter TLR7 dimer + C-ter-TLR9 dimer
Location: endolysosome membrane
Enzyme or catalyst: Legumain/Cathepsins [endolysosome lumen], cysteine-type endopeptidase activity (EC 3.4.22.-)
Activators (+): H+ [endolysosome lumen]
Where:
  C-ter TLR7 dimer = complex of 2 TLR7(?-1049)
  C-ter-TLR9 dimer = complex of 2 TLR9(?-1032) (Tlr9)
  Legumain/Cathepsins = any of Cathepsins B, K, L, S, LGMN
  Cathepsins B, K, L, S = any of Cathepsin L1, CTSB(80-333), CTSK, CTSS
  Cathepsin L1 = complex of CTSL(114-288) (Ctsl), CTSL(292-333) (Ctsl)
Evidence (PubMed): 21402738, 18931679, 18166152, 18820679
Leads on, in another pathway, to: Engulfed CpG DNA binds to endosomal C-ter TLR9 (in Toll Like Receptor 9 (TLR9) Cascade)

Step 6: TLR9 processing at neutral pH
Equation: FL-TLR9 dimer -> N-ter TLR9 dimer
Location: endolysosome membrane
Enzyme or catalyst: CTSS-like proteins [endolysosome lumen], cysteine-type endopeptidase activity (active unit: CTSS) (EC 3.4.22.-)
Where:
  N-ter TLR9 dimer = complex of 2 Tlr9
  CTSS-like proteins = any of CTSS, CTSL(114-288) (Ctsl)
Evidence (PubMed): 21604257
Leads on, in another pathway, to: Engulfed CpG DNA binds to endosomal full-length TLR9 (in Toll Like Receptor 9 (TLR9) Cascade); Engulfed CpG DNA binds to endosomal N-ter TLR9 dimer (in Toll Like Receptor 9 (TLR9) Cascade)

Participating genes (11): Cnpy3, Ctsb, Ctsk, Ctsl, Ctss, Hsp90b1, Lgmn, Tlr7, Tlr8, Tlr9, Unc93b1